One subsystem of EMBL GEMs Weissella halotolerans DSM 20190, a genome-scale metabolic model of Weissella halotolerans DSM 20190: 4 reactions and 4 genes.
The model file names no subsystems; reactions are grouped by the subsystem or pathway that their identifiers have in BiGG, VMH, KEGG or MetaCyc, so a group may be only a fragment of its pathway.

1. Adenylate kinase (Inorganic triphosphate), EC 2.7.4.3
   AMP + Inorganic triphosphate ⇌ ADP + Diphosphate  (cytosol)
   Genes: WP_022791516.1

2. CMP deaminase, EC 3.5.4.12
   CMP + H+ + H2O → Ammonium + UMP  (cytosol)
   Genes: WP_022792069.1

3. CTP synthase  NH3, EC 6.3.4.2
   ATP + Ammonium + UTP → ADP + CTP + 2 H+ + Phosphate  (cytosol)
   Genes: WP_022791885.1

4. 5-Methylcytosine aminohydrolase, EC 3.5.4.1
   H+ + H2O + 5-Methylcytosine ⇌ Ammonium + Thymine  (cytosol)
   Genes: WP_022791553.1

Subsystem: Nucleotide Metabolism